Organism: Polaromonas naphthalenivorans CJ2. Proteins placed by automatic annotation (unreviewed entries).

Sub-pathway: L-alanine and anthranilate from L-kynurenine
Step 1 of 1: kynureninase (EC 3.7.1.3). Genes: kynU (Pnap_3019, A1VRP0)
  L-kynurenine + H2O = anthranilate + L-alanine + H(+) [RHEA:16813]
  3-hydroxy-L-kynurenine + H2O = 3-hydroxyanthranilate + L-alanine + H(+) [RHEA:25143]

Pathway: L-kynurenine degradation (amino-acid degradation) in Polaromonas naphthalenivorans CJ2.
